Organism: Fervidobacterium nodosum Rt17-B1. Proteins placed by automatic annotation (unreviewed entries).

Member: acyl phosphate:glycerol-3-phosphate acyltransferase (EC 2.3.1.275). Genes: plsY (Fnod_0548, A7HKH8), plsY (Fnod_0924, A7HLJ1)
  an acyl phosphate + sn-glycerol 3-phosphate = a 1-acyl-sn-glycero-3-phosphate + phosphate [RHEA:34075]

Pathway: phospholipid metabolism (lipid metabolism) in Fervidobacterium nodosum Rt17-B1.
